Lipid IV(A) biosynthesis in Flavobacterium swingsii

Class: Glycolipid biosynthesis. Proteins placed by automatic annotation (unreviewed entries).

Sub-pathway: lipid IV(A) from (3R)-3-hydroxytetradecanoyl-[acyl-carrier-protein] and UDP-N-acetyl-alpha-D-glucosamine
Step 2 of 6: UDP-3-O-acyl-N-acetylglucosamine deacetylase (EC 3.5.1.108); 3-hydroxyacyl-[acyl-carrier-protein] dehydratase (EC 4.2.1.59). Genes: fabZ (SAMN05660845_2496, A0A1I1A0C1)
  a UDP-3-O-[(3R)-3-hydroxyacyl]-N-acetyl-alpha-D-glucosamine + H2O = a UDP-3-O-[(3R)-3-hydroxyacyl]-alpha-D-glucosamine + acetate [RHEA:67816]
  a (3R)-hydroxyacyl-[ACP] = a (2E)-enoyl-[ACP] + H2O [RHEA:13097]
Step 6 of 6: tetraacyldisaccharide 4'-kinase (EC 2.7.1.130). Genes: lpxK (SAMN05660845_0307, A0A1I0VC95)
  a lipid A disaccharide + ATP = a lipid IVA + ADP + H(+) [RHEA:67840]
